Ether lipid metabolism - Xenopus tropicalis (tropical clawed frog)
KEGG pathway xtr00565
Organism: Xenopus tropicalis (tropical clawed frog) (Eukaryotes > Animals > Amphibians > Anura)
The steps and any description are KEGG's general ones. This genome's genes are matched to them by orthology.
Class: Metabolism > Lipid metabolism

## Sulfoglycolipids biosynthesis, ceramide/1-alkyl-2-acylglycerol => sulfatide/seminolipid (module M00067, complete in this genome)
(1) N-Acylsphingosine => Galactosylceramide. UDP-alpha-D-galactose + N-Acylsphingosine <=> UDP + Galactosylceramide (R01500, EC 2.4.1.47). Catalysed by ceramide galactosyltransferase: ugt8 (779534).
(2) Galactosylceramide => Sulfatide. 3'-Phosphoadenylyl sulfate + Galactosylceramide <=> Adenosine 3',5'-bisphosphate + Sulfatide (R04017, EC 2.8.2.11). Catalysed by galactosylceramide sulfotransferase: gal3st1 (100495120).
(3) New starting compound: 1-Alkyl-2-acylglycerol => Galactosyl-1-alkyl-2-acylglycerol. 1-Alkyl-2-acylglycerol + UDP-alpha-D-galactose <=> Galactosyl-1-alkyl-2-acylglycerol + UDP (R10804, EC 2.4.1.47). Catalysed by ceramide galactosyltransferase: ugt8.
(4) Galactosyl-1-alkyl-2-acylglycerol => Seminolipid. 3'-Phosphoadenylyl sulfate + Galactosyl-1-alkyl-2-acylglycerol <=> Adenosine 3',5'-bisphosphate + Seminolipid (R10805, EC 2.8.2.11). Catalysed by galactosylceramide sulfotransferase: gal3st1.

## Further reactions
* 1-(1-Alkenyl)-sn-glycero-3-phosphocholine => sn-Glycero-3-phosphocholine. 1-(1-Alkenyl)-sn-glycero-3-phosphocholine + H2O <=> Aldehyde + sn-Glycero-3-phosphocholine (R02745, EC 3.3.2.2). Catalysed by alkenylglycerophosphocholine hydrolase: tmem86a (100135356), tmem86b (100145092).
* sn-Glycero-3-phosphoethanolamine => 1-(1-Alkenyl)-sn-glycero-3-phosphoethanolamine. 1-(1-Alkenyl)-sn-glycero-3-phosphoethanolamine + H2O <=> Aldehyde + sn-Glycero-3-phosphoethanolamine (R03415, EC 3.3.2.2). Catalysed by alkenylglycerophosphocholine hydrolase: tmem86a, tmem86b.
* 1-(1-Alkenyl)-sn-glycero-3-phosphoethanolamine => O-1-Alk-1-enyl-2-acyl-sn-glycero-3-phosphoethanolamine. Acyl-CoA + 1-(1-Alkenyl)-sn-glycero-3-phosphoethanolamine <=> CoA + O-1-Alk-1-enyl-2-acyl-sn-glycero-3-phosphoethanolamine (R04413, EC 2.3.1.121). Catalysed by lysophospholipid acyltransferase: lpcat4 (548367).
* O-1-Alk-1-enyl-2-acyl-sn-glycero-3-phosphoethanolamine => 1-(1-Alkenyl)-sn-glycero-3-phosphoethanolamine. O-1-Alk-1-enyl-2-acyl-sn-glycero-3-phosphoethanolamine + H2O <=> 1-(1-Alkenyl)-sn-glycero-3-phosphoethanolamine + Carboxylate (R07379, EC 3.1.1.4). Catalysed by secretory phospholipase A2: proca1 (100145034), pla2g1b (100145529), pla2g2e (100496855), pla2g2d (100499402), pla2g1bl (105945485), pla2g3 (105946306), 116407702, pla2g10 (116407767), pla2g12b (493298), pla2g12a (549850); phospholipase B1, membrane-associated: 100492667, plb1 (100495859), 101732808; cytosolic phospholipase A2: pla2g4a (100145731), jmjd7-pla2g4b (100485430), pla2g4f (100497525), pla2g4d (105948093); calcium-independent phospholipase A2: pla2g6 (780118); HRAS-like suppressor 3: plaat3 (100380106), plaat4 (100486897).
* 1-(1-Alkenyl)-sn-glycero-3-phosphoethanolamine => 1-(1-Alkenyl)-sn-glycerol. 1-(1-Alkenyl)-sn-glycero-3-phosphoethanolamine + H2O <=> 1-(1-Alkenyl)-sn-glycerol + Ethanolamine phosphate (R07380, EC 3.1.4.-). Catalysed by ectonucleotide pyrophosphatase/phosphodiesterase family member 6: enpp6 (100422805).
* 1-(1-Alkenyl)-sn-glycero-3-phosphoethanolamine => 1-(1-Alkenyl)-sn-glycero-3-phosphate. 1-(1-Alkenyl)-sn-glycero-3-phosphoethanolamine + H2O <=> 1-(1-Alkenyl)-sn-glycero-3-phosphate + Ethanolamine (R07388, EC 3.1.4.39). Catalysed by ectonucleotide pyrophosphatase/phosphodiesterase family member 2: enpp2 (548690); lysophospholipase D: gdpd3 (100125107), gdpd1 (550077).
* O-1-Alk-1-enyl-2-acyl-sn-glycero-3-phosphoethanolamine <=> 1-Alkenyl-2-acylglycerol. O-1-Alk-1-enyl-2-acyl-sn-glycero-3-phosphoethanolamine + CMP <=> 1-Alkenyl-2-acylglycerol + CDP-ethanolamine (R07384, EC 2.7.8.1). Catalysed by ethanolaminephosphotransferase: selenoi2 (100145789), selenoi (448097); choline/ethanolamine phosphotransferase: cept1 (549188).
* O-1-Alk-1-enyl-2-acyl-sn-glycero-3-phosphoethanolamine => 2-Acyl-1-(1-alkenyl)-sn-glycero-3-phosphate. O-1-Alk-1-enyl-2-acyl-sn-glycero-3-phosphoethanolamine + H2O <=> 2-Acyl-1-(1-alkenyl)-sn-glycero-3-phosphate + Ethanolamine (R07385, EC 3.1.4.4). Catalysed by phospholipase D1/2: pld2 (100216200), pld1 (100379682); phospholipase D3/4: pld3 (496432).
* 1-Alkyl-2-acetyl-sn-glycerol => 2-Acetyl-1-alkyl-sn-glycero-3-phosphocholine. CDP-choline + 1-Alkyl-2-acetyl-sn-glycerol <=> CMP + 2-Acetyl-1-alkyl-sn-glycero-3-phosphocholine (R04321, EC 2.7.8.2). Catalysed by diacylglycerol cholinephosphotransferase: chpt1 (100216268); choline/ethanolamine phosphotransferase: cept1.
* 2-Acetyl-1-alkyl-sn-glycero-3-phosphocholine => 1-Organyl-2-lyso-sn-glycero-3-phosphocholine. 2-Acetyl-1-alkyl-sn-glycero-3-phosphocholine + H2O <=> 1-Organyl-2-lyso-sn-glycero-3-phosphocholine + Acetate (R04452, EC 3.1.1.47). Catalysed by platelet-activating factor acetylhydrolase: pafah2 (100379949), pla2g7 (550021); platelet-activating factor acetylhydrolase IB subunit alpha: pafah1b1 (403097); platelet-activating factor acetylhydrolase IB subunit beta/gamma: pafah1b2 (100492775), pafah1b3 (448360).
* 1-Organyl-2-lyso-sn-glycero-3-phosphocholine => 2-Acetyl-1-alkyl-sn-glycero-3-phosphocholine. Acetyl-CoA + 1-Organyl-2-lyso-sn-glycero-3-phosphocholine <=> CoA + 2-Acetyl-1-alkyl-sn-glycero-3-phosphocholine (R03437, EC 2.3.1.67). Catalysed by lysophosphatidylcholine acyltransferase / lyso-PAF acetyltransferase: lpcat2 (100124943), lpcat1 (100487143); lysophospholipid acyltransferase: lpcat4.
* 1-Organyl-2-lyso-sn-glycero-3-phosphocholine => 1-Radyl-2-acyl-sn-glycero-3-phosphocholine. Acyl-CoA + 1-Organyl-2-lyso-sn-glycero-3-phosphocholine <=> CoA + 1-Radyl-2-acyl-sn-glycero-3-phosphocholine (R03438, EC 2.3.1.23). Catalysed by lysophosphatidylcholine acyltransferase / lyso-PAF acetyltransferase: lpcat2, lpcat1.
* 1-Radyl-2-acyl-sn-glycero-3-phosphocholine => 1-Organyl-2-lyso-sn-glycero-3-phosphocholine. 1-Radyl-2-acyl-sn-glycero-3-phosphocholine + H2O <=> 1-Organyl-2-lyso-sn-glycero-3-phosphocholine + Carboxylate (R07387, EC 3.1.1.4). Catalysed by secretory phospholipase A2: proca1, pla2g1b, pla2g2e, pla2g2d, pla2g1bl, pla2g3, 116407702, pla2g10, pla2g12b, pla2g12a; phospholipase B1, membrane-associated: 100492667, plb1, 101732808; cytosolic phospholipase A2: pla2g4a, jmjd7-pla2g4b, pla2g4f, pla2g4d; calcium-independent phospholipase A2: pla2g6; HRAS-like suppressor 3: plaat3, plaat4.
* 2-Acyl-1-alkyl-sn-glycero-3-phosphate => 1-Alkyl-2-acylglycerol. 2-Acyl-1-alkyl-sn-glycero-3-phosphate + H2O <=> 1-Alkyl-2-acylglycerol + Orthophosphate (R04162, EC 3.1.3.4). Catalysed by phospholipid phosphatase: XB5961369 (100135382), plpp2 (394722), plpp1 (496488), plpp3 (549612).
* 1-Alkyl-2-acylglycerol => 1-Alkyl-2-acylglycerophosphoethanolamine. CDP-ethanolamine + 1-Alkyl-2-acylglycerol <=> CMP + 1-Alkyl-2-acylglycerophosphoethanolamine (R06364, EC 2.7.8.1). Catalysed by ethanolaminephosphotransferase: selenoi2, selenoi; choline/ethanolamine phosphotransferase: cept1.
* 1-Alkyl-2-acylglycerophosphoethanolamine => O-1-Alk-1-enyl-2-acyl-sn-glycero-3-phosphoethanolamine. 1-Alkyl-2-acylglycerophosphoethanolamine + 2 Ferrocytochrome b5 + Oxygen + 2 H+ <=> O-1-Alk-1-enyl-2-acyl-sn-glycero-3-phosphoethanolamine + 2 Ferricytochrome b5 + 2 H2O (R04571, EC 1.14.19.77). Catalysed by plasmanylethanolamine desaturase: peds1 (100551495).
* 1-Alkyl-2-acylglycerol => 1-Radyl-2-acyl-sn-glycero-3-phosphocholine. 1-Alkyl-2-acylglycerol + CDP-choline <=> 1-Radyl-2-acyl-sn-glycero-3-phosphocholine + CMP (R07389, EC 2.7.8.2). Catalysed by diacylglycerol cholinephosphotransferase: chpt1; choline/ethanolamine phosphotransferase: cept1.
* Acylglycerone phosphate => O-Alkylglycerone phosphate. Acylglycerone phosphate + Long-chain alcohol <=> O-Alkylglycerone phosphate + Long-chain acid anion (R04311, EC 2.5.1.26). Catalysed by alkyldihydroxyacetonephosphate synthase: agps (100145360).

## Modules complete in this genome
* Sulfoglycolipids biosynthesis, ceramide/1-alkyl-2-acylglycerol => sulfatide/seminolipid (M00067)
